# AHYPO_000255 targets

Organism: Amaranthus hypochondriacus
Source: PlantRegMap
Method: promoter scan with the factor's binding motif, no further support

Genes with the motif in their promoter (2179):
AHYPO_000006, AHYPO_000008, AHYPO_000014, AHYPO_000035, AHYPO_000054, AHYPO_000055, AHYPO_000057, AHYPO_000059, AHYPO_000066, AHYPO_000079, AHYPO_000084, AHYPO_000085, AHYPO_000087, AHYPO_000093, AHYPO_000114, AHYPO_000141, AHYPO_000147, AHYPO_000166, AHYPO_000168, AHYPO_000174, AHYPO_000180, AHYPO_000195, AHYPO_000200, AHYPO_000210, AHYPO_000218,
AHYPO_000219, AHYPO_000226, AHYPO_000276, AHYPO_000308, AHYPO_000312, AHYPO_000325, AHYPO_000346, AHYPO_000369, AHYPO_000376, AHYPO_000401, AHYPO_000409, AHYPO_000431, AHYPO_000461, AHYPO_000484, AHYPO_000486, AHYPO_000488, AHYPO_000493, AHYPO_000499, AHYPO_000500, AHYPO_000514, AHYPO_000530, AHYPO_000537, AHYPO_000541, AHYPO_000551, AHYPO_000581,
AHYPO_000587, AHYPO_000620, AHYPO_000637, AHYPO_000655, AHYPO_000694, AHYPO_000708, AHYPO_000709, AHYPO_000716, AHYPO_000741, AHYPO_000746, AHYPO_000758, AHYPO_000774, AHYPO_000794, AHYPO_000797, AHYPO_000799, AHYPO_000807, AHYPO_000808, AHYPO_000822, AHYPO_000834, AHYPO_000864, AHYPO_000876, AHYPO_000889, AHYPO_000893, AHYPO_000912, AHYPO_000930,
AHYPO_000932, AHYPO_000934, AHYPO_000942, AHYPO_000943, AHYPO_000946, AHYPO_001006, AHYPO_001017, AHYPO_001050, AHYPO_001055, AHYPO_001056, AHYPO_001063, AHYPO_001064, AHYPO_001095, AHYPO_001130, AHYPO_001131, AHYPO_001134, AHYPO_001138, AHYPO_001147, AHYPO_001148, AHYPO_001161, AHYPO_001164, AHYPO_001200, AHYPO_001204, AHYPO_001206, AHYPO_001213,
AHYPO_001224, AHYPO_001228, AHYPO_001245, AHYPO_001263, AHYPO_001270, AHYPO_001272, AHYPO_001286, AHYPO_001296, AHYPO_001304, AHYPO_001315, AHYPO_001316, AHYPO_001332, AHYPO_001345, AHYPO_001415, AHYPO_001420, AHYPO_001432, AHYPO_001435, AHYPO_001445, AHYPO_001447, AHYPO_001453, AHYPO_001461, AHYPO_001469, AHYPO_001478, AHYPO_001490, AHYPO_001514,
AHYPO_001537, AHYPO_001565, AHYPO_001570, AHYPO_001595, AHYPO_001607, AHYPO_001641, AHYPO_001643, AHYPO_001645, AHYPO_001661, AHYPO_001672, AHYPO_001696, AHYPO_001731, AHYPO_001735, AHYPO_001741, AHYPO_001766, AHYPO_001778, AHYPO_001786, AHYPO_001797, AHYPO_001799, AHYPO_001802, AHYPO_001819, AHYPO_001830, AHYPO_001831, AHYPO_001842, AHYPO_001844,
AHYPO_001849, AHYPO_001856, AHYPO_001874, AHYPO_001887, AHYPO_001888, AHYPO_001903, AHYPO_001916, AHYPO_001921, AHYPO_001924, AHYPO_001925, AHYPO_001933, AHYPO_001953, AHYPO_001955, AHYPO_001960, AHYPO_001964, AHYPO_001968, AHYPO_001969, AHYPO_001995, AHYPO_002010, AHYPO_002027, AHYPO_002047, AHYPO_002079, AHYPO_002114, AHYPO_002115, AHYPO_002147,
AHYPO_002155, AHYPO_002162, AHYPO_002180, AHYPO_002190, AHYPO_002195, AHYPO_002209, AHYPO_002217, AHYPO_002223, AHYPO_002254, AHYPO_002258, AHYPO_002259, AHYPO_002266, AHYPO_002271, AHYPO_002277, AHYPO_002280, AHYPO_002284, AHYPO_002299, AHYPO_002305, AHYPO_002349, AHYPO_002351, AHYPO_002359, AHYPO_002361, AHYPO_002394, AHYPO_002408, AHYPO_002434,
AHYPO_002437, AHYPO_002456, AHYPO_002460, AHYPO_002461, AHYPO_002474, AHYPO_002488, AHYPO_002494, AHYPO_002505, AHYPO_002506, AHYPO_002508, AHYPO_002520, AHYPO_002532, AHYPO_002548, AHYPO_002555, AHYPO_002556, AHYPO_002576, AHYPO_002578, AHYPO_002579, AHYPO_002583, AHYPO_002588, AHYPO_002592, AHYPO_002599, AHYPO_002607, AHYPO_002612, AHYPO_002617,
AHYPO_002621, AHYPO_002622, AHYPO_002624, AHYPO_002636, AHYPO_002639, AHYPO_002642, AHYPO_002646, AHYPO_002653, AHYPO_002654, AHYPO_002658, AHYPO_002675, AHYPO_002679, AHYPO_002681, AHYPO_002694, AHYPO_002707, AHYPO_002736, AHYPO_002737, AHYPO_002745, AHYPO_002751, AHYPO_002752, AHYPO_002770, AHYPO_002773, AHYPO_002779, AHYPO_002791, AHYPO_002810,
AHYPO_002820, AHYPO_002828, AHYPO_002832, AHYPO_002848, AHYPO_002849, AHYPO_002852, AHYPO_002862, AHYPO_002865, AHYPO_002871, AHYPO_002896, AHYPO_002904, AHYPO_002909, AHYPO_002913, AHYPO_002919, AHYPO_002938, AHYPO_002978, AHYPO_002980, AHYPO_002988, AHYPO_002997, AHYPO_003008, AHYPO_003031, AHYPO_003076, AHYPO_003078, AHYPO_003083, AHYPO_003095,
AHYPO_003104, AHYPO_003121, AHYPO_003135, AHYPO_003151, AHYPO_003156, AHYPO_003166, AHYPO_003172, AHYPO_003180, AHYPO_003181, AHYPO_003194, AHYPO_003195, AHYPO_003234, AHYPO_003243, AHYPO_003265, AHYPO_003271, AHYPO_003281, AHYPO_003303, AHYPO_003306, AHYPO_003313, AHYPO_003316, AHYPO_003326, AHYPO_003327, AHYPO_003328, AHYPO_003333, AHYPO_003343,
AHYPO_003344, AHYPO_003354, AHYPO_003356, AHYPO_003361, AHYPO_003374, AHYPO_003375, AHYPO_003379, AHYPO_003397, AHYPO_003403, AHYPO_003404, AHYPO_003418, AHYPO_003425, AHYPO_003475, AHYPO_003488, AHYPO_003490, AHYPO_003491, AHYPO_003499, AHYPO_003512, AHYPO_003515, AHYPO_003521, AHYPO_003529, AHYPO_003579, AHYPO_003583, AHYPO_003586, AHYPO_003645,
AHYPO_003651, AHYPO_003653, AHYPO_003672, AHYPO_003673, AHYPO_003674, AHYPO_003685, AHYPO_003702, AHYPO_003705, AHYPO_003713, AHYPO_003716, AHYPO_003717, AHYPO_003727, AHYPO_003734, AHYPO_003761, AHYPO_003771, AHYPO_003799, AHYPO_003801, AHYPO_003809, AHYPO_003817, AHYPO_003819, AHYPO_003830, AHYPO_003834, AHYPO_003840, AHYPO_003874, AHYPO_003889,
AHYPO_003898, AHYPO_003907, AHYPO_003919, AHYPO_003930, AHYPO_003934, AHYPO_003950, AHYPO_003958, AHYPO_003959, AHYPO_003975, AHYPO_003996, AHYPO_003997, AHYPO_004002, AHYPO_004004, AHYPO_004008, AHYPO_004018, AHYPO_004088, AHYPO_004105, AHYPO_004115, AHYPO_004120, AHYPO_004125, AHYPO_004126, AHYPO_004131, AHYPO_004137, AHYPO_004140, AHYPO_004159,
AHYPO_004165, AHYPO_004166, AHYPO_004167, AHYPO_004183, AHYPO_004185, AHYPO_004203, AHYPO_004212, AHYPO_004223, AHYPO_004224, AHYPO_004225, AHYPO_004233, AHYPO_004236, AHYPO_004245, AHYPO_004246, AHYPO_004247, AHYPO_004254, AHYPO_004261, AHYPO_004283, AHYPO_004293, AHYPO_004312, AHYPO_004335, AHYPO_004344, AHYPO_004360, AHYPO_004382, AHYPO_004384,
AHYPO_004404, AHYPO_004413, AHYPO_004422, AHYPO_004426, AHYPO_004434, AHYPO_004438, AHYPO_004458, AHYPO_004467, AHYPO_004471, AHYPO_004478, AHYPO_004479, AHYPO_004480, AHYPO_004490, AHYPO_004510, AHYPO_004515, AHYPO_004518, AHYPO_004538, AHYPO_004539, AHYPO_004573, AHYPO_004576, AHYPO_004580, AHYPO_004603, AHYPO_004620, AHYPO_004631, AHYPO_004634,
AHYPO_004652, AHYPO_004672, AHYPO_004700, AHYPO_004720, AHYPO_004727, AHYPO_004730, AHYPO_004732, AHYPO_004742, AHYPO_004743, AHYPO_004744, AHYPO_004756, AHYPO_004763, AHYPO_004793, AHYPO_004795, AHYPO_004797, AHYPO_004810, AHYPO_004813, AHYPO_004818, AHYPO_004825, AHYPO_004826, AHYPO_004835, AHYPO_004842, AHYPO_004844, AHYPO_004859, AHYPO_004860,
AHYPO_004861, AHYPO_004862, AHYPO_004895, AHYPO_004901, AHYPO_004903, AHYPO_004914, AHYPO_004916, AHYPO_004923, AHYPO_004937, AHYPO_004939, AHYPO_004953, AHYPO_004954, AHYPO_004964, AHYPO_004965, AHYPO_004972, AHYPO_004982, AHYPO_004990, AHYPO_004992, AHYPO_005002, AHYPO_005003, AHYPO_005010, AHYPO_005013, AHYPO_005029, AHYPO_005043, AHYPO_005058,
AHYPO_005069, AHYPO_005080, AHYPO_005083, AHYPO_005096, AHYPO_005116, AHYPO_005119, AHYPO_005121, AHYPO_005132, AHYPO_005193, AHYPO_005196, AHYPO_005213, AHYPO_005215, AHYPO_005218, AHYPO_005222, AHYPO_005260, AHYPO_005264, AHYPO_005273, AHYPO_005303, AHYPO_005316, AHYPO_005341, AHYPO_005358, AHYPO_005362, AHYPO_005369, AHYPO_005375, AHYPO_005384,
AHYPO_005386, AHYPO_005405, AHYPO_005412, AHYPO_005420, AHYPO_005428, AHYPO_005437, AHYPO_005442, AHYPO_005464, AHYPO_005466, AHYPO_005475, AHYPO_005478, AHYPO_005481, AHYPO_005502, AHYPO_005518, AHYPO_005526, AHYPO_005542, AHYPO_005554, AHYPO_005555, AHYPO_005561, AHYPO_005578, AHYPO_005584, AHYPO_005589, AHYPO_005638, AHYPO_005657, AHYPO_005658,
AHYPO_005662, AHYPO_005672, AHYPO_005708, AHYPO_005723, AHYPO_005729, AHYPO_005745, AHYPO_005763, AHYPO_005800, AHYPO_005805, AHYPO_005812, AHYPO_005851, AHYPO_005874, AHYPO_005879, AHYPO_005895, AHYPO_005929, AHYPO_005937, AHYPO_005945, AHYPO_005949, AHYPO_005957, AHYPO_005962, AHYPO_005965, AHYPO_005969, AHYPO_005978, AHYPO_005982, AHYPO_005990,
AHYPO_005991, AHYPO_006001, AHYPO_006002, AHYPO_006004, AHYPO_006016, AHYPO_006018, AHYPO_006029, AHYPO_006051, AHYPO_006079, AHYPO_006082, AHYPO_006083, AHYPO_006085, AHYPO_006092, AHYPO_006095, AHYPO_006147, AHYPO_006151, AHYPO_006155, AHYPO_006169, AHYPO_006174, AHYPO_006188, AHYPO_006212, AHYPO_006220, AHYPO_006221, AHYPO_006229, AHYPO_006233,
AHYPO_006264, AHYPO_006265, AHYPO_006287, AHYPO_006289, AHYPO_006309, AHYPO_006310, AHYPO_006312, AHYPO_006334, AHYPO_006337, AHYPO_006339, AHYPO_006348, AHYPO_006359, AHYPO_006362, AHYPO_006374, AHYPO_006380, AHYPO_006383, AHYPO_006385, AHYPO_006397, AHYPO_006400, AHYPO_006404, AHYPO_006420, AHYPO_006426, AHYPO_006427, AHYPO_006428, AHYPO_006445,
AHYPO_006452, AHYPO_006477, AHYPO_006478, AHYPO_006500, AHYPO_006502, AHYPO_006508, AHYPO_006528, AHYPO_006542, AHYPO_006574, AHYPO_006586, AHYPO_006588, AHYPO_006601, AHYPO_006604, AHYPO_006612, AHYPO_006622, AHYPO_006628, AHYPO_006665, AHYPO_006700, AHYPO_006703, AHYPO_006709, AHYPO_006711, AHYPO_006722, AHYPO_006727, AHYPO_006740, AHYPO_006751,
AHYPO_006756, AHYPO_006758, AHYPO_006783, AHYPO_006793, AHYPO_006795, AHYPO_006796, AHYPO_006810, AHYPO_006814, AHYPO_006818, AHYPO_006833, AHYPO_006841, AHYPO_006855, AHYPO_006858, AHYPO_006866, AHYPO_006879, AHYPO_006886, AHYPO_006897, AHYPO_006908, AHYPO_006935, AHYPO_006940, AHYPO_006949, AHYPO_006961, AHYPO_006965, AHYPO_006979, AHYPO_006987,
AHYPO_006992, AHYPO_007000, AHYPO_007010, AHYPO_007011, AHYPO_007017, AHYPO_007019, AHYPO_007025, AHYPO_007027, AHYPO_007054, AHYPO_007055, AHYPO_007073, AHYPO_007082, AHYPO_007083, AHYPO_007089, AHYPO_007095, AHYPO_007104, AHYPO_007106, AHYPO_007107, AHYPO_007113, AHYPO_007114, AHYPO_007158, AHYPO_007161, AHYPO_007162, AHYPO_007170, AHYPO_007177,
AHYPO_007203, AHYPO_007204, AHYPO_007211, AHYPO_007216, AHYPO_007233, AHYPO_007238, AHYPO_007262, AHYPO_007265, AHYPO_007273, AHYPO_007275, AHYPO_007276, AHYPO_007277, AHYPO_007278, AHYPO_007280, AHYPO_007296, AHYPO_007310, AHYPO_007316, AHYPO_007322, AHYPO_007328, AHYPO_007350, AHYPO_007357, AHYPO_007360, AHYPO_007366, AHYPO_007370, AHYPO_007401,
AHYPO_007421, AHYPO_007426, AHYPO_007427, AHYPO_007434, AHYPO_007440, AHYPO_007441, AHYPO_007453, AHYPO_007455, AHYPO_007472, AHYPO_007483, AHYPO_007487, AHYPO_007491, AHYPO_007499, AHYPO_007504, AHYPO_007508, AHYPO_007510, AHYPO_007513, AHYPO_007517, AHYPO_007523, AHYPO_007543, AHYPO_007545, AHYPO_007563, AHYPO_007569, AHYPO_007573, AHYPO_007577,
AHYPO_007604, AHYPO_007618, AHYPO_007625, AHYPO_007631, AHYPO_007637, AHYPO_007638, AHYPO_007643, AHYPO_007654, AHYPO_007655, AHYPO_007664, AHYPO_007666, AHYPO_007671, AHYPO_007681, AHYPO_007682, AHYPO_007683, AHYPO_007684, AHYPO_007685, AHYPO_007691, AHYPO_007692, AHYPO_007698, AHYPO_007705, AHYPO_007710, AHYPO_007716, AHYPO_007717, AHYPO_007720,
AHYPO_007724, AHYPO_007731, AHYPO_007735, AHYPO_007756, AHYPO_007759, AHYPO_007803, AHYPO_007818, AHYPO_007822, AHYPO_007825, AHYPO_007833, AHYPO_007840, AHYPO_007857, AHYPO_007874, AHYPO_007877, AHYPO_007880, AHYPO_007883, AHYPO_007889, AHYPO_007898, AHYPO_007920, AHYPO_007930, AHYPO_007966, AHYPO_007975, AHYPO_007982, AHYPO_007996, AHYPO_008006,
AHYPO_008016, AHYPO_008034, AHYPO_008040, AHYPO_008056, AHYPO_008067, AHYPO_008085, AHYPO_008086, AHYPO_008088, AHYPO_008092, AHYPO_008123, AHYPO_008141, AHYPO_008151, AHYPO_008164, AHYPO_008169, AHYPO_008173, AHYPO_008187, AHYPO_008197, AHYPO_008203, AHYPO_008206, AHYPO_008222, AHYPO_008229, AHYPO_008248, AHYPO_008252, AHYPO_008287, AHYPO_008305,
AHYPO_008307, AHYPO_008309, AHYPO_008311, AHYPO_008323, AHYPO_008334, AHYPO_008376, AHYPO_008417, AHYPO_008441, AHYPO_008455, AHYPO_008460, AHYPO_008476, AHYPO_008487, AHYPO_008524, AHYPO_008558, AHYPO_008565, AHYPO_008575, AHYPO_008580, AHYPO_008581, AHYPO_008597, AHYPO_008601, AHYPO_008619, AHYPO_008622, AHYPO_008630, AHYPO_008639, AHYPO_008655,
AHYPO_008659, AHYPO_008660, AHYPO_008664, AHYPO_008666, AHYPO_008669, AHYPO_008672, AHYPO_008687, AHYPO_008694, AHYPO_008700, AHYPO_008708, AHYPO_008718, AHYPO_008723, AHYPO_008726, AHYPO_008732, AHYPO_008737, AHYPO_008744, AHYPO_008746, AHYPO_008753, AHYPO_008776, AHYPO_008789, AHYPO_008803, AHYPO_008812, AHYPO_008814, AHYPO_008825, AHYPO_008835,
AHYPO_008836, AHYPO_008837, AHYPO_008863, AHYPO_008868, AHYPO_008875, AHYPO_008882, AHYPO_008883, AHYPO_008890, AHYPO_008894, AHYPO_008895, AHYPO_008896, AHYPO_008906, AHYPO_008913, AHYPO_008939, AHYPO_008949, AHYPO_008956, AHYPO_008957, AHYPO_008961, AHYPO_008979, AHYPO_008983, AHYPO_008990, AHYPO_009000, AHYPO_009010, AHYPO_009013, AHYPO_009017,
AHYPO_009022, AHYPO_009034, AHYPO_009036, AHYPO_009080, AHYPO_009081, AHYPO_009104, AHYPO_009109, AHYPO_009115, AHYPO_009129, AHYPO_009135, AHYPO_009136, AHYPO_009140, AHYPO_009164, AHYPO_009172, AHYPO_009190, AHYPO_009192, AHYPO_009200, AHYPO_009220, AHYPO_009223, AHYPO_009231, AHYPO_009238, AHYPO_009255, AHYPO_009264, AHYPO_009284, AHYPO_009286,
AHYPO_009294, AHYPO_009300, AHYPO_009310, AHYPO_009315, AHYPO_009316, AHYPO_009321, AHYPO_009325, AHYPO_009333, AHYPO_009349, AHYPO_009350, AHYPO_009385, AHYPO_009417, AHYPO_009418, AHYPO_009433, AHYPO_009465, AHYPO_009468, AHYPO_009473, AHYPO_009488, AHYPO_009490, AHYPO_009493, AHYPO_009498, AHYPO_009506, AHYPO_009515, AHYPO_009518, AHYPO_009529,
AHYPO_009534, AHYPO_009538, AHYPO_009539, AHYPO_009540, AHYPO_009542, AHYPO_009545, AHYPO_009562, AHYPO_009576, AHYPO_009577, AHYPO_009592, AHYPO_009597, AHYPO_009602, AHYPO_009606, AHYPO_009626, AHYPO_009648, AHYPO_009650, AHYPO_009652, AHYPO_009662, AHYPO_009673, AHYPO_009689, AHYPO_009702, AHYPO_009705, AHYPO_009707, AHYPO_009715, AHYPO_009721,
AHYPO_009724, AHYPO_009726, AHYPO_009733, AHYPO_009734, AHYPO_009735, AHYPO_009744, AHYPO_009745, AHYPO_009746, AHYPO_009755, AHYPO_009759, AHYPO_009771, AHYPO_009774, AHYPO_009779, AHYPO_009780, AHYPO_009804, AHYPO_009811, AHYPO_009815, AHYPO_009819, AHYPO_009831, AHYPO_009863, AHYPO_009865, AHYPO_009869, AHYPO_009881, AHYPO_009900, AHYPO_009917,
AHYPO_009940, AHYPO_009943, AHYPO_009945, AHYPO_009946, AHYPO_009947, AHYPO_009948, AHYPO_009953, AHYPO_009981, AHYPO_010008, AHYPO_010021, AHYPO_010030, AHYPO_010064, AHYPO_010066, AHYPO_010075, AHYPO_010076, AHYPO_010092, AHYPO_010094, AHYPO_010100, AHYPO_010107, AHYPO_010108, AHYPO_010111, AHYPO_010113, AHYPO_010123, AHYPO_010132, AHYPO_010163,
AHYPO_010181, AHYPO_010185, AHYPO_010193, AHYPO_010201, AHYPO_010206, AHYPO_010232, AHYPO_010237, AHYPO_010238, AHYPO_010247, AHYPO_010252, AHYPO_010263, AHYPO_010265, AHYPO_010295, AHYPO_010301, AHYPO_010304, AHYPO_010309, AHYPO_010315, AHYPO_010325, AHYPO_010382, AHYPO_010384, AHYPO_010390, AHYPO_010397, AHYPO_010407, AHYPO_010415, AHYPO_010445,
AHYPO_010452, AHYPO_010465, AHYPO_010473, AHYPO_010478, AHYPO_010489, AHYPO_010505, AHYPO_010509, AHYPO_010516, AHYPO_010518, AHYPO_010527, AHYPO_010578, AHYPO_010589, AHYPO_010601, AHYPO_010636, AHYPO_010638, AHYPO_010643, AHYPO_010649, AHYPO_010650, AHYPO_010667, AHYPO_010669, AHYPO_010685, AHYPO_010691, AHYPO_010729, AHYPO_010738, AHYPO_010739,
AHYPO_010775, AHYPO_010799, AHYPO_010800, AHYPO_010804, AHYPO_010818, AHYPO_010825, AHYPO_010827, AHYPO_010829, AHYPO_010838, AHYPO_010857, AHYPO_010860, AHYPO_010867, AHYPO_010887, AHYPO_010893, AHYPO_010897, AHYPO_010945, AHYPO_010971, AHYPO_010972, AHYPO_010981, AHYPO_010997, AHYPO_011012, AHYPO_011032, AHYPO_011040, AHYPO_011051, AHYPO_011053,
AHYPO_011057, AHYPO_011063, AHYPO_011066, AHYPO_011077, AHYPO_011080, AHYPO_011084, AHYPO_011113, AHYPO_011114, AHYPO_011115, AHYPO_011133, AHYPO_011134, AHYPO_011137, AHYPO_011147, AHYPO_011158, AHYPO_011159, AHYPO_011183, AHYPO_011199, AHYPO_011205, AHYPO_011233, AHYPO_011238, AHYPO_011243, AHYPO_011244, AHYPO_011245, AHYPO_011251, AHYPO_011287,
AHYPO_011288, AHYPO_011289, AHYPO_011290, AHYPO_011291, AHYPO_011308, AHYPO_011309, AHYPO_011312, AHYPO_011315, AHYPO_011317, AHYPO_011321, AHYPO_011344, AHYPO_011404, AHYPO_011411, AHYPO_011412, AHYPO_011413, AHYPO_011457, AHYPO_011466, AHYPO_011469, AHYPO_011489, AHYPO_011494, AHYPO_011523, AHYPO_011541, AHYPO_011546, AHYPO_011547, AHYPO_011552,
AHYPO_011563, AHYPO_011565, AHYPO_011577, AHYPO_011580, AHYPO_011591, AHYPO_011593, AHYPO_011604, AHYPO_011622, AHYPO_011623, AHYPO_011650, AHYPO_011663, AHYPO_011667, AHYPO_011674, AHYPO_011685, AHYPO_011698, AHYPO_011699, AHYPO_011701, AHYPO_011712, AHYPO_011719, AHYPO_011738, AHYPO_011754, AHYPO_011763, AHYPO_011802, AHYPO_011808, AHYPO_011813,
AHYPO_011824, AHYPO_011829, AHYPO_011841, AHYPO_011843, AHYPO_011844, AHYPO_011849, AHYPO_011852, AHYPO_011853, AHYPO_011858, AHYPO_011860, AHYPO_011861, AHYPO_011875, AHYPO_011890, AHYPO_011894, AHYPO_011898, AHYPO_011914, AHYPO_011925, AHYPO_011930, AHYPO_011948, AHYPO_011980, AHYPO_012012, AHYPO_012016, AHYPO_012031, AHYPO_012034, AHYPO_012038,
AHYPO_012046, AHYPO_012055, AHYPO_012057, AHYPO_012061, AHYPO_012102, AHYPO_012179, AHYPO_012190, AHYPO_012191, AHYPO_012210, AHYPO_012213, AHYPO_012267, AHYPO_012271, AHYPO_012277, AHYPO_012283, AHYPO_012295, AHYPO_012296, AHYPO_012298, AHYPO_012312, AHYPO_012314, AHYPO_012330, AHYPO_012333, AHYPO_012348, AHYPO_012389, AHYPO_012404, AHYPO_012414,
AHYPO_012420, AHYPO_012422, AHYPO_012430, AHYPO_012445, AHYPO_012446, AHYPO_012454, AHYPO_012468, AHYPO_012469, AHYPO_012472, AHYPO_012478, AHYPO_012494, AHYPO_012513, AHYPO_012555, AHYPO_012558, AHYPO_012564, AHYPO_012567, AHYPO_012570, AHYPO_012571, AHYPO_012579, AHYPO_012582, AHYPO_012584, AHYPO_012585, AHYPO_012608, AHYPO_012611, AHYPO_012622,
AHYPO_012628, AHYPO_012652, AHYPO_012653, AHYPO_012662, AHYPO_012688, AHYPO_012706, AHYPO_012716, AHYPO_012718, AHYPO_012720, AHYPO_012724, AHYPO_012727, AHYPO_012728, AHYPO_012742, AHYPO_012757, AHYPO_012759, AHYPO_012768, AHYPO_012776, AHYPO_012779, AHYPO_012782, AHYPO_012783, AHYPO_012791, AHYPO_012804, AHYPO_012808, AHYPO_012815, AHYPO_012817,
AHYPO_012821, AHYPO_012845, AHYPO_012846, AHYPO_012860, AHYPO_012866, AHYPO_012876, AHYPO_012900, AHYPO_012909, AHYPO_012931, AHYPO_012943, AHYPO_012950, AHYPO_012982, AHYPO_012994, AHYPO_013007, AHYPO_013009, AHYPO_013015, AHYPO_013018, AHYPO_013019, AHYPO_013025, AHYPO_013032, AHYPO_013070, AHYPO_013072, AHYPO_013075, AHYPO_013079, AHYPO_013080,
AHYPO_013100, AHYPO_013101, AHYPO_013105, AHYPO_013112, AHYPO_013123, AHYPO_013134, AHYPO_013153, AHYPO_013156, AHYPO_013167, AHYPO_013187, AHYPO_013190, AHYPO_013194, AHYPO_013223, AHYPO_013231, AHYPO_013236, AHYPO_013255, AHYPO_013261, AHYPO_013269, AHYPO_013293, AHYPO_013311, AHYPO_013325, AHYPO_013326, AHYPO_013333, AHYPO_013334, AHYPO_013347,
AHYPO_013354, AHYPO_013357, AHYPO_013386, AHYPO_013389, AHYPO_013396, AHYPO_013410, AHYPO_013415, AHYPO_013431, AHYPO_013449, AHYPO_013450, AHYPO_013452, AHYPO_013458, AHYPO_013463, AHYPO_013480, AHYPO_013484, AHYPO_013486, AHYPO_013489, AHYPO_013493, AHYPO_013497, AHYPO_013515, AHYPO_013523, AHYPO_013533, AHYPO_013551, AHYPO_013558, AHYPO_013567,
AHYPO_013582, AHYPO_013597, AHYPO_013648, AHYPO_013650, AHYPO_013658, AHYPO_013672, AHYPO_013680, AHYPO_013690, AHYPO_013702, AHYPO_013708, AHYPO_013709, AHYPO_013713, AHYPO_013720, AHYPO_013726, AHYPO_013739, AHYPO_013743, AHYPO_013745, AHYPO_013756, AHYPO_013767, AHYPO_013787, AHYPO_013795, AHYPO_013814, AHYPO_013816, AHYPO_013830, AHYPO_013839,
AHYPO_013841, AHYPO_013849, AHYPO_013850, AHYPO_013851, AHYPO_013868, AHYPO_013870, AHYPO_013873, AHYPO_013878, AHYPO_013883, AHYPO_013902, AHYPO_013904, AHYPO_013913, AHYPO_013921, AHYPO_013922, AHYPO_013935, AHYPO_013939, AHYPO_013950, AHYPO_013963, AHYPO_013966, AHYPO_013967, AHYPO_013971, AHYPO_013985, AHYPO_014006, AHYPO_014023, AHYPO_014031,
AHYPO_014036, AHYPO_014037, AHYPO_014038, AHYPO_014041, AHYPO_014044, AHYPO_014052, AHYPO_014060, AHYPO_014086, AHYPO_014117, AHYPO_014155, AHYPO_014166, AHYPO_014170, AHYPO_014180, AHYPO_014220, AHYPO_014259, AHYPO_014282, AHYPO_014291, AHYPO_014294, AHYPO_014307, AHYPO_014310, AHYPO_014355, AHYPO_014364, AHYPO_014373, AHYPO_014381, AHYPO_014384,
AHYPO_014394, AHYPO_014397, AHYPO_014443, AHYPO_014448, AHYPO_014460, AHYPO_014466, AHYPO_014479, AHYPO_014484, AHYPO_014499, AHYPO_014559, AHYPO_014573, AHYPO_014617, AHYPO_014638, AHYPO_014640, AHYPO_014654, AHYPO_014658, AHYPO_014670, AHYPO_014676, AHYPO_014677, AHYPO_014685, AHYPO_014703, AHYPO_014705, AHYPO_014711, AHYPO_014717, AHYPO_014721,
AHYPO_014724, AHYPO_014746, AHYPO_014750, AHYPO_014760, AHYPO_014767, AHYPO_014774, AHYPO_014775, AHYPO_014776, AHYPO_014778, AHYPO_014802, AHYPO_014808, AHYPO_014820, AHYPO_014826, AHYPO_014829, AHYPO_014847, AHYPO_014908, AHYPO_014919, AHYPO_014920, AHYPO_014936, AHYPO_014940, AHYPO_014967, AHYPO_014981, AHYPO_014989, AHYPO_014996, AHYPO_014999,
AHYPO_015027, AHYPO_015028, AHYPO_015039, AHYPO_015041, AHYPO_015057, AHYPO_015064, AHYPO_015085, AHYPO_015090, AHYPO_015099, AHYPO_015108, AHYPO_015113, AHYPO_015117, AHYPO_015119, AHYPO_015144, AHYPO_015148, AHYPO_015166, AHYPO_015179, AHYPO_015180, AHYPO_015201, AHYPO_015207, AHYPO_015210, AHYPO_015217, AHYPO_015222, AHYPO_015223, AHYPO_015238,
AHYPO_015256, AHYPO_015258, AHYPO_015273, AHYPO_015277, AHYPO_015284, AHYPO_015285, AHYPO_015293, AHYPO_015296, AHYPO_015315, AHYPO_015335, AHYPO_015351, AHYPO_015356, AHYPO_015366, AHYPO_015377, AHYPO_015378, AHYPO_015385, AHYPO_015388, AHYPO_015393, AHYPO_015397, AHYPO_015404, AHYPO_015406, AHYPO_015411, AHYPO_015416, AHYPO_015438, AHYPO_015449,
AHYPO_015452, AHYPO_015453, AHYPO_015459, AHYPO_015464, AHYPO_015484, AHYPO_015500, AHYPO_015542, AHYPO_015566, AHYPO_015568, AHYPO_015570, AHYPO_015574, AHYPO_015577, AHYPO_015581, AHYPO_015608, AHYPO_015614, AHYPO_015620, AHYPO_015621, AHYPO_015655, AHYPO_015670, AHYPO_015675, AHYPO_015676, AHYPO_015679, AHYPO_015682, AHYPO_015689, AHYPO_015691,
AHYPO_015692, AHYPO_015694, AHYPO_015695, AHYPO_015706, AHYPO_015711, AHYPO_015733, AHYPO_015761, AHYPO_015767, AHYPO_015769, AHYPO_015773, AHYPO_015774, AHYPO_015810, AHYPO_015826, AHYPO_015844, AHYPO_015853, AHYPO_015856, AHYPO_015857, AHYPO_015863, AHYPO_015873, AHYPO_015882, AHYPO_015898, AHYPO_015911, AHYPO_015912, AHYPO_015923, AHYPO_015935,
AHYPO_015937, AHYPO_015938, AHYPO_015965, AHYPO_015997, AHYPO_016002, AHYPO_016009, AHYPO_016018, AHYPO_016019, AHYPO_016036, AHYPO_016043, AHYPO_016070, AHYPO_016113, AHYPO_016115, AHYPO_016121, AHYPO_016124, AHYPO_016137, AHYPO_016155, AHYPO_016169, AHYPO_016170, AHYPO_016173, AHYPO_016179, AHYPO_016185, AHYPO_016188, AHYPO_016242, AHYPO_016247,
AHYPO_016253, AHYPO_016256, AHYPO_016263, AHYPO_016266, AHYPO_016294, AHYPO_016314, AHYPO_016316, AHYPO_016330, AHYPO_016347, AHYPO_016362, AHYPO_016366, AHYPO_016367, AHYPO_016379, AHYPO_016393, AHYPO_016414, AHYPO_016416, AHYPO_016453, AHYPO_016456, AHYPO_016457, AHYPO_016474, AHYPO_016480, AHYPO_016488, AHYPO_016495, AHYPO_016511, AHYPO_016517,
AHYPO_016524, AHYPO_016527, AHYPO_016534, AHYPO_016537, AHYPO_016543, AHYPO_016549, AHYPO_016552, AHYPO_016555, AHYPO_016557, AHYPO_016562, AHYPO_016563, AHYPO_016570, AHYPO_016573, AHYPO_016579, AHYPO_016580, AHYPO_016587, AHYPO_016593, AHYPO_016597, AHYPO_016599, AHYPO_016604, AHYPO_016622, AHYPO_016627, AHYPO_016643, AHYPO_016672, AHYPO_016676,
AHYPO_016678, AHYPO_016699, AHYPO_016707, AHYPO_016716, AHYPO_016725, AHYPO_016727, AHYPO_016747, AHYPO_016750, AHYPO_016755, AHYPO_016767, AHYPO_016779, AHYPO_016783, AHYPO_016785, AHYPO_016789, AHYPO_016791, AHYPO_016799, AHYPO_016810, AHYPO_016812, AHYPO_016815, AHYPO_016817, AHYPO_016822, AHYPO_016834, AHYPO_016843, AHYPO_016864, AHYPO_016866,
AHYPO_016897, AHYPO_016907, AHYPO_016932, AHYPO_016939, AHYPO_016941, AHYPO_016946, AHYPO_016949, AHYPO_016955, AHYPO_016965, AHYPO_016969, AHYPO_016995, AHYPO_017015, AHYPO_017020, AHYPO_017024, AHYPO_017048, AHYPO_017054, AHYPO_017059, AHYPO_017071, AHYPO_017073, AHYPO_017074, AHYPO_017123, AHYPO_017157, AHYPO_017160, AHYPO_017161, AHYPO_017166,
AHYPO_017167, AHYPO_017189, AHYPO_017220, AHYPO_017233, AHYPO_017255, AHYPO_017263, AHYPO_017276, AHYPO_017290, AHYPO_017306, AHYPO_017322, AHYPO_017323, AHYPO_017325, AHYPO_017331, AHYPO_017341, AHYPO_017347, AHYPO_017359, AHYPO_017368, AHYPO_017376, AHYPO_017377, AHYPO_017411, AHYPO_017418, AHYPO_017460, AHYPO_017497, AHYPO_017498, AHYPO_017516,
AHYPO_017526, AHYPO_017542, AHYPO_017544, AHYPO_017553, AHYPO_017576, AHYPO_017590, AHYPO_017599, AHYPO_017605, AHYPO_017610, AHYPO_017612, AHYPO_017617, AHYPO_017621, AHYPO_017677, AHYPO_017679, AHYPO_017681, AHYPO_017688, AHYPO_017733, AHYPO_017762, AHYPO_017769, AHYPO_017776, AHYPO_017781, AHYPO_017786, AHYPO_017798, AHYPO_017804, AHYPO_017818,
AHYPO_017833, AHYPO_017846, AHYPO_017858, AHYPO_017864, AHYPO_017866, AHYPO_017884, AHYPO_017885, AHYPO_017896, AHYPO_017917, AHYPO_017932, AHYPO_017935, AHYPO_017937, AHYPO_017943, AHYPO_017946, AHYPO_017947, AHYPO_017978, AHYPO_017982, AHYPO_017983, AHYPO_017986, AHYPO_018041, AHYPO_018043, AHYPO_018049, AHYPO_018051, AHYPO_018099, AHYPO_018103,
AHYPO_018106, AHYPO_018110, AHYPO_018115, AHYPO_018172, AHYPO_018189, AHYPO_018195, AHYPO_018198, AHYPO_018199, AHYPO_018203, AHYPO_018210, AHYPO_018222, AHYPO_018225, AHYPO_018235, AHYPO_018255, AHYPO_018260, AHYPO_018262, AHYPO_018276, AHYPO_018280, AHYPO_018294, AHYPO_018299, AHYPO_018302, AHYPO_018336, AHYPO_018342, AHYPO_018345, AHYPO_018377,
AHYPO_018380, AHYPO_018385, AHYPO_018393, AHYPO_018397, AHYPO_018402, AHYPO_018406, AHYPO_018413, AHYPO_018424, AHYPO_018426, AHYPO_018433, AHYPO_018463, AHYPO_018499, AHYPO_018501, AHYPO_018506, AHYPO_018519, AHYPO_018523, AHYPO_018538, AHYPO_018545, AHYPO_018555, AHYPO_018566, AHYPO_018576, AHYPO_018578, AHYPO_018590, AHYPO_018594, AHYPO_018596,
AHYPO_018607, AHYPO_018639, AHYPO_018647, AHYPO_018666, AHYPO_018669, AHYPO_018671, AHYPO_018686, AHYPO_018713, AHYPO_018714, AHYPO_018715, AHYPO_018767, AHYPO_018775, AHYPO_018776, AHYPO_018785, AHYPO_018815, AHYPO_018816, AHYPO_018836, AHYPO_018840, AHYPO_018841, AHYPO_018856, AHYPO_018859, AHYPO_018861, AHYPO_018866, AHYPO_018870, AHYPO_018877,
AHYPO_018884, AHYPO_018888, AHYPO_018901, AHYPO_018905, AHYPO_018923, AHYPO_018927, AHYPO_018933, AHYPO_018952, AHYPO_018954, AHYPO_018957, AHYPO_018965, AHYPO_018967, AHYPO_018972, AHYPO_019005, AHYPO_019012, AHYPO_019016, AHYPO_019026, AHYPO_019041, AHYPO_019063, AHYPO_019067, AHYPO_019085, AHYPO_019101, AHYPO_019102, AHYPO_019103, AHYPO_019105,
AHYPO_019121, AHYPO_019128, AHYPO_019129, AHYPO_019139, AHYPO_019169, AHYPO_019173, AHYPO_019185, AHYPO_019190, AHYPO_019191, AHYPO_019203, AHYPO_019222, AHYPO_019226, AHYPO_019236, AHYPO_019250, AHYPO_019253, AHYPO_019262, AHYPO_019266, AHYPO_019282, AHYPO_019294, AHYPO_019296, AHYPO_019315, AHYPO_019319, AHYPO_019329, AHYPO_019333, AHYPO_019347,
AHYPO_019349, AHYPO_019350, AHYPO_019376, AHYPO_019387, AHYPO_019411, AHYPO_019431, AHYPO_019450, AHYPO_019454, AHYPO_019457, AHYPO_019471, AHYPO_019473, AHYPO_019488, AHYPO_019579, AHYPO_019588, AHYPO_019610, AHYPO_019613, AHYPO_019615, AHYPO_019630, AHYPO_019632, AHYPO_019634, AHYPO_019640, AHYPO_019647, AHYPO_019658, AHYPO_019673, AHYPO_019677,
AHYPO_019685, AHYPO_019697, AHYPO_019699, AHYPO_019707, AHYPO_019708, AHYPO_019711, AHYPO_019714, AHYPO_019720, AHYPO_019761, AHYPO_019769, AHYPO_019778, AHYPO_019780, AHYPO_019784, AHYPO_019787, AHYPO_019825, AHYPO_019826, AHYPO_019831, AHYPO_019840, AHYPO_019859, AHYPO_019872, AHYPO_019896, AHYPO_019899, AHYPO_019901, AHYPO_019904, AHYPO_019923,
AHYPO_019926, AHYPO_019945, AHYPO_019972, AHYPO_019974, AHYPO_019975, AHYPO_019989, AHYPO_019990, AHYPO_020009, AHYPO_020012, AHYPO_020021, AHYPO_020022, AHYPO_020028, AHYPO_020056, AHYPO_020074, AHYPO_020117, AHYPO_020124, AHYPO_020126, AHYPO_020128, AHYPO_020145, AHYPO_020157, AHYPO_020169, AHYPO_020180, AHYPO_020194, AHYPO_020205, AHYPO_020209,
AHYPO_020253, AHYPO_020265, AHYPO_020293, AHYPO_020297, AHYPO_020309, AHYPO_020312, AHYPO_020315, AHYPO_020331, AHYPO_020360, AHYPO_020390, AHYPO_020406, AHYPO_020432, AHYPO_020441, AHYPO_020442, AHYPO_020445, AHYPO_020452, AHYPO_020460, AHYPO_020470, AHYPO_020493, AHYPO_020495, AHYPO_020503, AHYPO_020517, AHYPO_020533, AHYPO_020543, AHYPO_020546,
AHYPO_020558, AHYPO_020586, AHYPO_020606, AHYPO_020609, AHYPO_020636, AHYPO_020637, AHYPO_020646, AHYPO_020652, AHYPO_020657, AHYPO_020687, AHYPO_020696, AHYPO_020700, AHYPO_020716, AHYPO_020725, AHYPO_020732, AHYPO_020763, AHYPO_020779, AHYPO_020792, AHYPO_020808, AHYPO_020809, AHYPO_020810, AHYPO_020824, AHYPO_020881, AHYPO_020914, AHYPO_020915,
AHYPO_020934, AHYPO_020940, AHYPO_020949, AHYPO_020962, AHYPO_020965, AHYPO_020971, AHYPO_020973, AHYPO_020981, AHYPO_021015, AHYPO_021028, AHYPO_021043, AHYPO_021070, AHYPO_021074, AHYPO_021075, AHYPO_021079, AHYPO_021081, AHYPO_021095, AHYPO_021100, AHYPO_021109, AHYPO_021111, AHYPO_021126, AHYPO_021148, AHYPO_021151, AHYPO_021170, AHYPO_021175,
AHYPO_021199, AHYPO_021217, AHYPO_021218, AHYPO_021223, AHYPO_021232, AHYPO_021263, AHYPO_021265, AHYPO_021273, AHYPO_021292, AHYPO_021296, AHYPO_021297, AHYPO_021328, AHYPO_021343, AHYPO_021346, AHYPO_021356, AHYPO_021362, AHYPO_021373, AHYPO_021379, AHYPO_021408, AHYPO_021418, AHYPO_021427, AHYPO_021443, AHYPO_021446, AHYPO_021453, AHYPO_021471,
AHYPO_021485, AHYPO_021486, AHYPO_021499, AHYPO_021501, AHYPO_021533, AHYPO_021537, AHYPO_021558, AHYPO_021564, AHYPO_021575, AHYPO_021584, AHYPO_021590, AHYPO_021601, AHYPO_021602, AHYPO_021621, AHYPO_021626, AHYPO_021641, AHYPO_021643, AHYPO_021650, AHYPO_021653, AHYPO_021655, AHYPO_021698, AHYPO_021712, AHYPO_021728, AHYPO_021739, AHYPO_021740,
AHYPO_021754, AHYPO_021775, AHYPO_021795, AHYPO_021802, AHYPO_021825, AHYPO_021839, AHYPO_021841, AHYPO_021854, AHYPO_021856, AHYPO_021858, AHYPO_021866, AHYPO_021872, AHYPO_021875, AHYPO_021915, AHYPO_021920, AHYPO_021931, AHYPO_021968, AHYPO_021970, AHYPO_021992, AHYPO_021999, AHYPO_022000, AHYPO_022001, AHYPO_022052, AHYPO_022103, AHYPO_022115,
AHYPO_022121, AHYPO_022157, AHYPO_022158, AHYPO_022170, AHYPO_022176, AHYPO_022192, AHYPO_022211, AHYPO_022221, AHYPO_022222, AHYPO_022261, AHYPO_022266, AHYPO_022268, AHYPO_022275, AHYPO_022280, AHYPO_022281, AHYPO_022295, AHYPO_022325, AHYPO_022345, AHYPO_022352, AHYPO_022362, AHYPO_022365, AHYPO_022373, AHYPO_022375, AHYPO_022380, AHYPO_022386,
AHYPO_022441, AHYPO_022446, AHYPO_022471, AHYPO_022510, AHYPO_022511, AHYPO_022518, AHYPO_022520, AHYPO_022530, AHYPO_022531, AHYPO_022555, AHYPO_022557, AHYPO_022561, AHYPO_022564, AHYPO_022582, AHYPO_022601, AHYPO_022604, AHYPO_022616, AHYPO_022625, AHYPO_022628, AHYPO_022643, AHYPO_022655, AHYPO_022663, AHYPO_022688, AHYPO_022689, AHYPO_022698,
AHYPO_022717, AHYPO_022724, AHYPO_022732, AHYPO_022736, AHYPO_022741, AHYPO_022742, AHYPO_022744, AHYPO_022746, AHYPO_022786, AHYPO_022788, AHYPO_022789, AHYPO_022793, AHYPO_022799, AHYPO_022833, AHYPO_022863, AHYPO_022868, AHYPO_022869, AHYPO_022881, AHYPO_022890, AHYPO_022906, AHYPO_022907, AHYPO_022956, AHYPO_022983, AHYPO_023009, AHYPO_023020,
AHYPO_023021, AHYPO_023022, AHYPO_023026, AHYPO_023027
